Streptomycin biosynthesis - Kosakonia oryzendophytica
KEGG pathway koo00521
Organism: Kosakonia oryzendophytica (Prokaryotes > Bacteria > Enterobacteria > Kosakonia)
The steps and any description are KEGG's general ones. This genome's genes are matched to them by orthology.
Only part of this genome's gene assignments is listed here.
Class: Metabolism > Biosynthesis of other secondary metabolites

[dTDP-L-Rha biosynthesis, Glc-1P => dTDP-L-Rha (module M00793, partly present)]
Step 1: D-Glucose 1-phosphate => dTDP-glucose. dTTP + D-Glucose 1-phosphate <=> Diphosphate + dTDP-glucose (R02328, EC 2.7.7.24). Catalysed by glucose-1-phosphate thymidylyltransferase: rfbA (O9K67_08640).
Step 2: dTDP-glucose => dTDP-4-oxo-6-deoxy-D-glucose. Reaction R06513.
Step 3: dTDP-4-oxo-6-deoxy-D-glucose <=> dTDP-4-dehydro-beta-L-rhamnose (R06514, EC 5.1.3.13). Catalysed by dTDP-4-dehydrorhamnose 3,5-epimerase: rfbC (O9K67_08650).
Step 4: dTDP-4-dehydro-beta-L-rhamnose => dTDP-L-rhamnose. dTDP-L-rhamnose + NADP+ <=> dTDP-4-dehydro-beta-L-rhamnose + NADPH + H+ (R02777, EC 1.1.1.133). Catalysed by dTDP-4-dehydrorhamnose reductase: rfbD (O9K67_08645).

[Further reactions]
- D-Glucose 1-phosphate <=> D-Glucose 6-phosphate (R08639, EC 5.4.2.2). Catalysed by phosphoglucomutase: pgm (O9K67_17300).
- 1D-myo-Inositol 3-phosphate => myo-Inositol. 1D-myo-Inositol 3-phosphate + H2O <=> myo-Inositol + Orthophosphate (R01187, EC 3.1.3.25). Catalysed by myo-inositol-1(or 4)-monophosphatase: suhB (O9K67_06545).
- D-Glucose => D-Glucose 6-phosphate. ATP + D-Glucose <=> ADP + D-Glucose 6-phosphate (R00299, EC 2.7.1.2). Catalysed by glucokinase: glk (O9K67_07435).
